Taurine and hypotaurine metabolism - Streptomyces tirandamycinicus
KEGG pathway stir00430
Organism: Streptomyces tirandamycinicus (Prokaryotes > Bacteria > Actinomycetota > Streptomyces)
The steps and any description are KEGG's general ones. This genome's genes are matched to them by orthology.
Class: Metabolism > Metabolism of other amino acids

Phosphate acetyltransferase-acetate kinase pathway, acetyl-CoA => acetate (module M00579, complete in this genome):
1. Acetyl-CoA <=> Acetyl phosphate. Acetyl-CoA + Orthophosphate <=> CoA + Acetyl phosphate (R00230, EC 2.3.1.8). Catalysed by phosphate acetyltransferase: DDW44_21285.
2. Acetyl phosphate <=> Acetate. ATP + Acetate <=> ADP + Acetyl phosphate (R00315, EC 2.7.2.1). Catalysed by acetate kinase: DDW44_21280.

Further reactions:
  L-Cysteate => Taurine. L-Cysteate <=> Taurine + CO2 (R01682, EC 4.1.1.15). Catalysed by glutamate decarboxylase: DDW44_16720.
  2-Oxoglutarate + Taurine => L-Glutamate + Sulfoacetaldehyde. Taurine + 2-Oxoglutarate <=> Sulfoacetaldehyde + L-Glutamate (R01684, EC 2.6.1.55). Catalysed by taurine---2-oxoglutarate transaminase: DDW44_15905.
  L-Glutamate => 2-Oxoglutarate. L-Glutamate + NAD+ + H2O <=> 2-Oxoglutarate + Ammonia + NADH + H+ (R00243, EC 1.4.1.2). Catalysed by glutamate dehydrogenase: DDW44_10025.
  Taurine => 5-L-Glutamyl-taurine. (5-L-Glutamyl)-peptide + Taurine <=> Peptide + 5-L-Glutamyl-taurine (R01687, EC 2.3.2.2). Catalysed by gamma-glutamyltranspeptidase / glutathione hydrolase: ggt (DDW44_26155).
  L-Alanine <=> Pyruvate. L-Alanine + NAD+ + H2O <=> Pyruvate + Ammonia + NADH + H+ (R00396, EC 1.4.1.1). Catalysed by alanine dehydrogenase: ald (DDW44_07260).
  3-Sulfino-L-alanine => Hypotaurine. 3-Sulfino-L-alanine <=> Hypotaurine + CO2 (R02466, EC 4.1.1.15). Catalysed by glutamate decarboxylase: DDW44_16720.

Modules complete in this genome:
  Phosphate acetyltransferase-acetate kinase pathway, acetyl-CoA => acetate (M00579)
